Organism: Lotus japonicus
Source: MapMan bin assignment (MapMan store resource 543)

Genes assigned to this bin (2):
- lotjagi4g1v0279600
- lotjagi3g1v0353900

MapMan bin: Multi-process regulation > pyrophosphate homeostasis > proton-translocating pyrophosphatase (VHP1)
Identifier: 27.7.3
Parent bin: Multi-process regulation > pyrophosphate homeostasis
